Cysteine and methionine metabolism - Esox lucius (northern pike)
KEGG pathway els00270
Organism: Esox lucius (northern pike) (Eukaryotes > Animals > Fishes > other Teleostei)
Derived from the reference map by orthology, which does not show that the pathway is active here.
Class: Metabolism > Amino acid metabolism

Cysteine and methionine are sulfur-containing amino acids. Cysteine is synthesized from serine through different pathways in different organism groups. In bacteria and plants, cysteine is converted from serine (via acetylserine) by transfer of hydrogen sulfide. In animals, methionine-derived homocysteine is used as sulfur source and its condensation product with serine (cystathionine) is converted to cysteine. Cysteine is metabolized to pyruvate in multiple routes. Methionine is an essential amino acid, which animals cannot synthesize. In bacteria and plants, methionine is synthesized from aspartate. S-Adenosylmethionine (SAM), synthesized from methionine and ATP, is a methyl group donor in many important transfer reactions including DNA methylation for regulation of gene expression. SAM may also be used to regenerate methionine in the methionine salvage pathway.

## Methionine salvage pathway (module M00034, complete in this genome)
Step 1: L-Methionine => S-Adenosyl-L-methionine. Orthophosphate + Diphosphate + S-Adenosyl-L-methionine <=> ATP + L-Methionine + H2O (R00177, EC 2.5.1.6). Catalysed by S-adenosylmethionine synthetase: mat2b (105011308), 105006852, mat1a (105010620), mat2aa (105014852), mat2al (105014809), mat2ab (105026123).
Step 2: S-Adenosyl-L-methionine => S-Adenosylmethioninamine. S-Adenosyl-L-methionine + H+ <=> S-Adenosylmethioninamine + CO2 (R00178, EC 4.1.1.50). Catalysed by S-adenosylmethionine decarboxylase: amd1 (105017895).
Step 3: S-Adenosylmethioninamine => 5'-Methylthioadenosine. S-Adenosylmethioninamine + Putrescine <=> 5'-Methylthioadenosine + Spermidine (R01920, EC 2.5.1.16). Catalysed by spermidine synthase: srm (105022977).
Step 4: 5'-Methylthioadenosine => 5-Methylthio-D-ribose. Reaction R01401. No gene is listed for this step.
Step 5: 5-Methylthio-D-ribose => S-Methyl-5-thio-D-ribose 1-phosphate. Reaction R04143. No gene is listed for this step.
- Alternative to steps 4-5: 5'-Methylthioadenosine => S-Methyl-5-thio-D-ribose 1-phosphate. 5'-Methylthioadenosine + Orthophosphate <=> Adenine + S-Methyl-5-thio-D-ribose 1-phosphate (R01402, EC 2.4.2.28). Catalysed by 5'-methylthioadenosine phosphorylase: mtap (105021058); purine-nucleoside/S-methyl-5'-thioadenosine phosphorylase / adenosine deaminase: lacc1 (105016377).
Step 6: S-Methyl-5-thio-D-ribose 1-phosphate <=> S-Methyl-5-thio-D-ribulose 1-phosphate (R04420, EC 5.3.1.23). Catalysed by methylthioribose-1-phosphate isomerase: mri1 (105012051).
Step 7: S-Methyl-5-thio-D-ribulose 1-phosphate => 2,3-Diketo-5-methylthiopentyl-1-phosphate. S-Methyl-5-thio-D-ribulose 1-phosphate <=> 2,3-Diketo-5-methylthiopentyl-1-phosphate + H2O (R07392, EC 4.2.1.109). Catalysed by methylthioribulose-1-phosphate dehydratase: apip (105025306).
Step 8: 2,3-Diketo-5-methylthiopentyl-1-phosphate => 2-Hydroxy-3-keto-5-methylthiopentenyl-1-phosphate. Reaction R07393. No gene is listed for this step.
Step 9: 2-Hydroxy-3-keto-5-methylthiopentenyl-1-phosphate => 1,2-Dihydroxy-5-(methylthio)pent-1-en-3-one. Reaction R07394. No gene is listed for this step.
- Alternative to steps 8-9: 2,3-Diketo-5-methylthiopentyl-1-phosphate => 1,2-Dihydroxy-5-(methylthio)pent-1-en-3-one. 2,3-Diketo-5-methylthiopentyl-1-phosphate + H2O <=> 1,2-Dihydroxy-5-(methylthio)pent-1-en-3-one + Orthophosphate (R07395, EC 3.1.3.77). Catalysed by enolase-phosphatase E1: enoph1 (105014810).
Step 10: 1,2-Dihydroxy-5-(methylthio)pent-1-en-3-one => 4-Methylthio-2-oxobutanoic acid. 1,2-Dihydroxy-5-(methylthio)pent-1-en-3-one + Oxygen <=> 4-Methylthio-2-oxobutanoic acid + Formate (R07364, EC 1.13.11.54). Catalysed by 1,2-dihydroxy-3-keto-5-methylthiopentene dioxygenase: adi1 (105015760).
Step 11: 4-Methylthio-2-oxobutanoic acid => L-Methionine. 4-Methylthio-2-oxobutanoic acid + L-Glutamate <=> L-Methionine + 2-Oxoglutarate (R07396, EC 2.6.1.5). Catalysed by tyrosine aminotransferase: tat (105018571).

## Methionine degradation (module M00035, complete in this genome)
Step 1: L-Methionine => S-Adenosyl-L-methionine. Reaction R00177 (mat2b, 105006852, mat1a, mat2aa, mat2al, mat2ab), as in step 1 of module M00034.
Step 2: S-Adenosyl-L-methionine => S-Adenosyl-L-homocysteine. S-Adenosyl-L-methionine + DNA cytosine <=> S-Adenosyl-L-homocysteine + 5-Methylcytosine in DNA (R04858, EC 2.1.1.37). Catalysed by DNA (cytosine-5)-methyltransferase 1: dnmt1 (105027800); DNA (cytosine-5)-methyltransferase 3: dnmt3ab (105015448), 105018056; DNA (cytosine-5)-methyltransferase 3B: dnmt3bb.1 (105013882), 105013881, dnmt3ba (105022397).
Step 3: S-Adenosyl-L-homocysteine => L-Homocysteine. S-Adenosyl-L-homocysteine + H2O <=> Adenosine + L-Homocysteine (R00192, EC 3.13.2.1). Catalysed by adenosylhomocysteinase: ahcyl2b (105006388), ahcy (105029526), ahcyl1 (105029196), 105017134.
Step 4: L-Serine + L-Homocysteine => L-Cystathionine. L-Serine + L-Homocysteine <=> L-Cystathionine + H2O (R01290, EC 4.2.1.22). Catalysed by cystathionine beta-synthase: cbsa (105031003), 105027337.

## Further reactions
- L-Cystathionine => L-Homocysteine. L-Cystathionine + H2O <=> L-Homocysteine + Ammonia + Pyruvate (R01286, EC 4.4.1.13). Catalysed by kynurenine---oxoglutarate transaminase / cysteine-S-conjugate beta-lyase / glutamine---phenylpyruvate transaminase: kyat1 (105015286), kyat3 (105030533).
- L-Homocysteine => L-Methionine. 5-Methyltetrahydrofolate + L-Homocysteine <=> Tetrahydrofolate + L-Methionine (R00946, EC 2.1.1.13). Catalysed by 5-methyltetrahydrofolate--homocysteine methyltransferase: mtr (105025299).
- L-Cystathionine <=> L-Cysteine. L-Cystathionine + H2O <=> L-Cysteine + Ammonia + 2-Oxobutanoate (R01001, EC 4.4.1.1). Catalysed by cystathionine gamma-lyase: cth (105011420).
- 4-Methylthio-2-oxobutanoic acid => L-Methionine. L-Methionine + H2O + Oxygen <=> 4-Methylthio-2-oxobutanoic acid + Ammonia + Hydrogen peroxide (R00648, EC 1.4.3.2). Catalysed by L-amino-acid oxidase: il4i1 (105024042).
- S-Adenosyl-L-methionine => S-Adenosyl-L-homocysteine. S-Adenosyl-L-methionine + Glycine <=> S-Adenosyl-L-homocysteine + Sarcosine (R00367, EC 2.1.1.20). Catalysed by glycine N-methyltransferase: gnmt (105006939).
- S-Adenosylmethioninamine => 5'-Methylthioadenosine. S-Adenosylmethioninamine + Spermidine <=> 5'-Methylthioadenosine + Spermine (R02869, EC 2.5.1.22). Catalysed by spermine synthase: sms (105010858).
- 1,2-Dihydroxy-5-(methylthio)pent-1-en-3-one => 3-(Methylthio)propanoate. 1,2-Dihydroxy-5-(methylthio)pent-1-en-3-one + Oxygen <=> 3-(Methylthio)propanoate + Formate + CO (R07363, EC 1.13.11.53). Catalysed by 1,2-dihydroxy-3-keto-5-methylthiopentene dioxygenase: adi1.
- L-Homocysteine => L-Methionine. Betaine + L-Homocysteine <=> N,N-Dimethylglycine + L-Methionine (R02821, EC 2.1.1.5). Catalysed by betaine-homocysteine S-methyltransferase: bhmt (105015174).
- L-Homocysteine => L-Methionine. S-Methyl-L-methionine + L-Homocysteine <=> 2 L-Methionine (R11063, EC 2.1.1.10). Catalysed by homocysteine S-methyltransferase: zgc:172121 (105011332).
- 2-Oxobutanoate <=> (S)-2-Aminobutanoate. (S)-2-Aminobutanoate + 2-Oxoglutarate <=> 2-Oxobutanoate + L-Glutamate (R10991, EC 2.6.1.42). Catalysed by branched-chain amino acid aminotransferase: bcat2 (105012929), bcat1 (105020128).
- (S)-2-Aminobutanoate => gamma-L-Glutamyl-L-2-aminobutyrate. ATP + L-Glutamate + (S)-2-Aminobutanoate <=> ADP + Orthophosphate + gamma-L-Glutamyl-L-2-aminobutyrate (R10993, EC 6.3.2.2). Catalysed by glutamate---cysteine ligase catalytic subunit: gclc (105021355); glutamate---cysteine ligase regulatory subunit: gclm (105011750).
- gamma-L-Glutamyl-L-2-aminobutyrate => Ophthalmate. ATP + gamma-L-Glutamyl-L-2-aminobutyrate + Glycine <=> ADP + Orthophosphate + Ophthalmate (R10994, EC 6.3.2.3). Catalysed by glutathione synthase: gss (105022993).
- 2-Oxobutanoate <=> (S)-2-Aminobutanoate. L-Alanine + 2-Oxobutanoate <=> Pyruvate + (S)-2-Aminobutanoate (R10992, EC 2.6.1.44). Catalysed by alanine-glyoxylate transaminase / (R)-3-amino-2-methylpropionate-pyruvate transaminase: agxt2 (105007583).
- L-Cysteine <=> Pyruvate. L-Cysteine + H2O <=> Hydrogen sulfide + Pyruvate + Ammonia (R00782, EC 4.4.1.1, 4.4.1.13). Catalysed by kynurenine---oxoglutarate transaminase / cysteine-S-conjugate beta-lyase / glutamine---phenylpyruvate transaminase: kyat1, kyat3; cystathionine gamma-lyase: cth.
- L-Cysteine => 3-Sulfino-L-alanine. L-Cysteine + Oxygen <=> 3-Sulfino-L-alanine (R00893, EC 1.13.11.20). Catalysed by cysteine dioxygenase: cdo1 (105014612).
- 3-Sulfino-L-alanine => 3-Sulfinylpyruvate. 3-Sulfino-L-alanine + 2-Oxoglutarate <=> 3-Sulfinylpyruvate + L-Glutamate (R02619, EC 2.6.1.1). Catalysed by aspartate aminotransferase, cytoplasmic: 105006879, got1 (105021383); aspartate aminotransferase, mitochondrial: got2a (105023465), got2b (105016125).
- Mercaptopyruvate => 3-Mercaptolactate. 3-Mercaptolactate + NAD+ <=> Mercaptopyruvate + NADH + H+ (R03104, EC 1.1.1.27). Catalysed by L-lactate dehydrogenase: 105006931, 105021824, ldhba (105020182).
- Mercaptopyruvate => Pyruvate. Mercaptopyruvate + Thioredoxin <=> Hydrogen sulfide + Pyruvate + Thioredoxin disulfide (R03105, EC 2.8.1.2). Catalysed by thiosulfate/3-mercaptopyruvate sulfurtransferase: 105009011, mpst (105029659).
- L-Cysteine <=> Mercaptopyruvate. L-Cysteine + 2-Oxoglutarate <=> Mercaptopyruvate + Glutamate (R00896, EC 2.6.1.1). Catalysed by aspartate aminotransferase, cytoplasmic: 105006879, got1; aspartate aminotransferase, mitochondrial: got2a, got2b.
- L-Cysteate <=> 3-Sulfopyruvate. L-Cysteate + 2-Oxoglutarate <=> 3-Sulfopyruvate + L-Glutamate (R02433, EC 2.6.1.1). Catalysed by aspartate aminotransferase, cytoplasmic: 105006879, got1; aspartate aminotransferase, mitochondrial: got2a, got2b.
- L-Cystine => Thiocysteine. L-Cystine + H2O <=> Pyruvate + Ammonia + Thiocysteine (R02408, EC 4.4.1.1, 4.4.1.13). Catalysed by kynurenine---oxoglutarate transaminase / cysteine-S-conjugate beta-lyase / glutamine---phenylpyruvate transaminase: kyat1, kyat3; cystathionine gamma-lyase: cth.
- L-Serine => Dehydroalanine. L-Serine <=> Dehydroalanine + H2O (R00590, EC 4.3.1.17). Catalysed by L-serine/L-threonine ammonia-lyase: sdsl (105023582), sds (105026087).
- O-Phospho-L-serine <=> 3-Phosphonooxypyruvate. O-Phospho-L-serine + 2-Oxoglutarate <=> 3-Phosphonooxypyruvate + L-Glutamate (R04173, EC 2.6.1.52). Catalysed by phosphoserine aminotransferase: psat1 (105008032).
- 3-Phosphonooxypyruvate <=> 3-Phospho-D-glycerate. 3-Phospho-D-glycerate + NAD+ <=> 3-Phosphonooxypyruvate + NADH + H+ (R01513, EC 1.1.1.95). Catalysed by D-3-phosphoglycerate dehydrogenase / 2-oxoglutarate reductase: phgdh (105022475).
- (2R)-3-Sulfolactate <=> 3-Sulfopyruvate. (2R)-3-Sulfolactate + NAD+ <=> 3-Sulfopyruvate + NADH + H+ (R07136, EC 1.1.1.37). Catalysed by malate dehydrogenase: mdh1ab (105008309), mdh1aa (105021528); malate dehydrogenase: mdh2 (105011098).

## Compounds on the reference map, across all species
S-Adenosyl-L-methionine; S-Adenosyl-L-homocysteine; Pyruvate; L-Alanine; L-Aspartate; Glutathione; Sulfate; L-Serine; L-Methionine; Sulfite; L-Cysteine; 2-Oxobutanoate; L-Homocysteine; 5'-Methylthioadenosine; 3-Phospho-D-glycerate; L-Homoserine; Hydrogen sulfide; Methanethiol; L-Aspartate 4-semialdehyde; L-Cystine; L-Cysteate; 3-Sulfino-L-alanine; D-Cysteine; Mercaptopyruvate; O-Acetyl-L-serine; O-Phospho-L-serine; O-Acetyl-L-homoserine; O-Phospho-L-homoserine; O-Succinyl-L-homoserine; S-Adenosylmethioninamine; 4-Methylthio-2-oxobutanoic acid; 1-Aminocyclopropane-1-carboxylate; L-Homocystine; Thiocysteine; Dehydroalanine; L-Cystathionine; (S)-2-Aminobutanoate; L-Methionine S-oxide; 4-Phospho-L-aspartate; 5-Methylthio-D-ribose; N-Formylmethionine; 3-Phosphonooxypyruvate; S-Inosyl-L-homocysteine; S-Ribosyl-L-homocysteine; S-Methyl-5-thio-D-ribose 1-phosphate; S-Methyl-5-thio-D-ribulose 1-phosphate; Nicotianamine; Aminoacyl-L-methionine; S-Glutathionyl-L-cysteine; 3-Sulfinylpyruvate; 3-Sulfopyruvate; 3-Mercaptolactate; S-Sulfo-L-cysteine; Ethylene; 3-(Methylthio)propanoate; Sulfur dioxide; 1-Deoxy-D-xylulose 5-phosphate; HSO3-; (S)-3-Sulfolactate; (2R)-3-Sulfolactate; 1,2-Dihydroxy-5-(methylthio)pent-1-en-3-one; 2,3-Diketo-5-methylthiopentyl-1-phosphate; 2-Hydroxy-3-keto-5-methylthiopentenyl-1-phosphate; N-Acyl-L-homoserine lactone; 5'-S-Methyl-5'-thioinosine; gamma-L-Glutamyl-L-2-aminobutyrate; Ophthalmate; S-Methyl-1-thio-D-xylulose 5-phosphate

## Modules complete in this genome
- Methionine degradation (M00035)
- Methionine salvage pathway (M00034)
- Cysteine biosynthesis, homocysteine + serine => cysteine (M00338)

## Related pathways
- Glycolysis / Gluconeogenesis; Alanine, aspartate and glutamate metabolism; Glycine, serine and threonine metabolism; Valine, leucine and isoleucine biosynthesis; Taurine and hypotaurine metabolism; Glutathione metabolism; Pyruvate metabolism; Propanoate metabolism; Pantothenate and CoA biosynthesis; Terpenoid backbone biosynthesis; Sulfur metabolism
